Organism: Allium sativum
Source: MapMan bin assignment (PLAZA 5.0)

Genes assigned to this bin (1):
- Asa1G02034

MapMan bin: Coenzyme metabolism > prenylquinone biosynthesis > accessory protein activities > accessory protein (COQ4)
Identifier: 7.8.5.1
Parent bin: Coenzyme metabolism > prenylquinone biosynthesis > accessory protein activities
